L-cysteine biosynthesis in Panagrellus redivivus

Class: Amino-acid biosynthesis. Proteins placed by automatic annotation (unreviewed entries).

Other members. Genes: A0A7E4VAR9, A0A7E4WB97
